# Predicted complex ALDH7A1-ARL4A-ARL4D-RAD23A
Organism: Homo sapiens
Complex Portal accession: CPX-17399

Components:
1. ARL4A (ADP-ribosylation factor-like protein 4A, UniProt P40617)
2. ALDH7A1 (Alpha-aminoadipic semialdehyde dehydrogenase, UniProt P49419)
3. ARL4D (ADP-ribosylation factor-like protein 4D, UniProt P49703)
4. RAD23A (Lysine-specific demethylase RAD23A, UniProt P54725)

hu.MAP: huMAP3_10966.1
Evidence: machine learning method evidence used in automatic assertion (ECO:0008004)